UDP-alpha-D-glucuronate biosynthesis in Desulfovibrio psychrotolerans

Class: Nucleotide-sugar biosynthesis. Proteins placed by automatic annotation (unreviewed entries).

Sub-pathway: UDP-alpha-D-glucuronate from UDP-alpha-D-glucose
Step 1 of 1: UDP-glucose 6-dehydrogenase (EC 1.1.1.22). Genes: ugd (DSM19430T_02510, A0A7J0BPD9)
  UDP-alpha-D-glucose + 2 NAD(+) + H2O = UDP-alpha-D-glucuronate + 2 NADH + 3 H(+) [RHEA:23596]
